Fatty acid biosynthesis in Aquicella lusitana

Class: Lipid metabolism. Proteins placed by automatic annotation (unreviewed entries).

Member: enoyl-[acyl-carrier-protein] reductase (NADH) (EC 1.3.1.9); trans-2-enoyl-CoA reductase (NAD(+)) (EC 1.3.1.44). Genes: fabV (C8D86_10950, A0A370GLC0)
  a 2,3-saturated acyl-[ACP] + NAD(+) = a (2E)-enoyl-[ACP] + NADH + H(+) [RHEA:10240]
  a 2,3-saturated acyl-CoA + NAD(+) = a (2E)-enoyl-CoA + NADH + H(+) [RHEA:18177]
Member: beta-ketoacyl-[acyl-carrier-protein] synthase III (EC 2.3.1.180). Genes: fabH (C8D86_10614, A0A370GRQ9)
  malonyl-[ACP] + acetyl-CoA + H(+) = 3-oxobutanoyl-[ACP] + CO2 + CoA [RHEA:12080]
Member: 3-oxoacyl-[acyl-carrier-protein] reductase (EC 1.1.1.100). Genes: C8D86_10616 (A0A370GQM0)
  a (3R)-hydroxyacyl-[ACP] + NADP(+) = a 3-oxoacyl-[ACP] + NADPH + H(+) [RHEA:17397]
Member: beta-ketoacyl-[acyl-carrier-protein] synthase I (EC 2.3.1.41); beta-ketoacyl-[acyl-carrier-protein] synthase II (EC 2.3.1.179). Genes: C8D86_10618 (A0A370GTZ2)
  a fatty acyl-[ACP] + malonyl-[ACP] + H(+) = a 3-oxoacyl-[ACP] + holo-[ACP] + CO2 [RHEA:22836]
  (9Z)-hexadecenoyl-[ACP] + malonyl-[ACP] + H(+) = 3-oxo-(11Z)-octadecenoyl-[ACP] + holo-[ACP] + CO2 [RHEA:55040]
Other members. Genes: acpP (C8D86_10617, A0A370GVR1), C8D86_10259 (A0A370GYF6)
